A KEGG organism pathway
Organism: Sinorhizobium americanum (Prokaryotes > Bacteria > Alphaproteobacteria > Sinorhizobium)
Derived from the reference map by orthology, which does not show that the pathway is active here.

Genes
* fadD (SAMCFNEI73_Ch0488): long-chain-fatty-acid--CoA ligase FadD [K01897; EC 6.2.1.3]
* SAMCFNEI73_pC1485: long-chain-fatty-acid--CoA ligase [K01897; EC 6.2.1.3]
* nudC (SAMCFNEI73_Ch0139): NADH pyrophosphatase NudC [K03426; EC 3.6.1.22]
* SAMCFNEI73_pC1986: MCD, malonyl-CoA decarboxylase MCD [K01578; EC 4.1.1.9]
* sgaA (SAMCFNEI73_pC0655): serine--glyoxylate aminotransferase SgaA [K00830; EC 2.6.1.44, 2.6.1.45, 2.6.1.51]
* icd (SAMCFNEI73_Ch2021): isocitrate dehydrogenase [K00031; EC 1.1.1.42]
* mvaB (SAMCFNEI73_pC0757): hydroxymethylglutaryl-CoA lyase MvaB [K01640; EC 4.1.3.4]
* katE (SAMCFNEI73_pC0693): catalase [K03781; EC 1.11.1.6]

This pathway is Peroxisome - Sinorhizobium americanum.
KEGG pathway same04146
Class: Cellular Processes > Transport and catabolism

Peroxisomes are essential organelles that play a key role in redox signalling and lipid homeostasis. They contribute to many crucial metabolic processes such as fatty acid oxidation, biosynthesis of ether lipids and free radical detoxification. The biogenesis of peroxisomes starts with the early peroxins PEX3, PEX16 and PEX19 and proceeds via several steps. The import of membrane proteins into peroxisomes needs PEX19 for recognition, targeting and insertion via docking at PEX3. Matrix proteins in the cytosol are recognized by peroxisomal targeting signals (PTS) and transported to the docking complex at the peroxisomal membrane. Peroxisomes' deficiencies lead to severe and often fatal inherited peroxisomal disorders (PD). PDs are usually classified in two groups. The first group is disorders of peroxisome biogenesis which include Zellweger syndrome, and the second group is single peroxisomal enzyme deficiencies.
